Triacylglycerol biosynthesis in Nonomuraea turkmeniaca

Class: Glycerolipid metabolism. Proteins placed by automatic annotation (unreviewed entries).

Member: diacylglycerol O-acyltransferase (EC 2.3.1.20). Genes: ETD86_52035 (A0A5S4EV77), ETD86_52135 (A0A5S4EVL1)
  an acyl-CoA + a 1,2-diacyl-sn-glycerol = a triacyl-sn-glycerol + CoA [RHEA:10868]
